EMBL GEMs Plautia stali symbiont: Inorganic Ion Transport and Metabolism
Organism: Plautia stali symbiont
56 reactions and 21 genes.
The model file names no subsystems; reactions are grouped by the subsystem or pathway that their identifiers have in BiGG, VMH, KEGG or MetaCyc, so a group may be only a fragment of its pathway.

1. Arsenate reductase (ASR), EC 1.20.4.1
   Arsenate + 2 Reduced glutathione -> Arsenite + Oxidized glutathione + H2O  (cytosol)
   Genes: WP_010617597.1

2. Calcium (Ca+2) transport out via proton antiport (periplasm) (CA2t3pp)
   Calcium [cytosol] + H+ [periplasm] -> H+ [cytosol] + Calcium [periplasm]
   Genes: WP_010616324.1

3. Calcium / sodium antiporter (1:1) (CAt6pp)
   Calcium [cytosol] + Sodium [periplasm] <-> Sodium [cytosol] + Calcium [periplasm]
   Genes: WP_010617365.1

4. Chloride transport out via proton antiport (2:1) (periplasm) (CLt3_2pp)
   H+ [cytosol] + 2 Chloride [periplasm] -> 2 Chloride [cytosol] + H+ [periplasm]

5. Cuprous Oxidase (Cu+1) (CU1Opp), EC 1.16.3
   4 Cu+ + 4 H+ + O2 -> 4 Cu2+ + 2 H2O  (periplasm)
   Genes: WP_041387320.1

6. Copper transport in via permease (no H+) (CU2tpp)
   Cu2+ [periplasm] -> Cu2+ [cytosol]
   Genes: WP_010618702.1

7. Copper (Cu+2) ABC transporter (periplasm) (CU2abcpp), EC 3.6.3.4
   ATP [cytosol] + Cu2+ [cytosol] + H2O [cytosol] -> ADP [cytosol] + H+ [cytosol] + Phosphate [cytosol] + Cu2+ [periplasm]
   Genes: WP_010615908.1

8. Cyanide sulfurtransferase (periplasmic) (CYANSTpp), EC 2.8.1.1
   Hydrogen cyanide + Thiosulfate -> H+ + Sulfite + Thiocyanate  (periplasm)

9. 23dhbsz3  Fe III import (DHBSZ3FEtonex)
   H+ [periplasm] + 2-3-dihydroxybenzoylserine trimer-Fe-III [extracellular space] -> H+ [cytosol] + 2-3-dihydroxybenzoylserine trimer-Fe-III [periplasm]

10. 23dhbsz3 Fe III transport via ABC system periplasm (DHBSZ3FEabcpp)
   ATP [cytosol] + H2O [cytosol] + 2-3-dihydroxybenzoylserine trimer-Fe-III [periplasm] -> ADP [cytosol] + H+ [cytosol] + Phosphate [cytosol] + 2-3-dihydroxybenzoylserine trimer-Fe-III [cytosol]

11. Fe3dhbzs3 Fe III reduction and offloading (FEDHBZS3R3)
   Reduced riboflavin + 2 2-3-dihydroxybenzoylserine trimer-Fe-III -> 2 Fe2+ + 2 H+ + Riboflavin + 2 2-3-dihydroxybenzoylserine trimer  (cytosol)

12. 23DHBS polymer hydrolase (DHBZS3H)
   H2O + 2-3-dihydroxybenzoylserine trimer -> 2,3-dihydroxybenzoylserine + 2-3-dihydroxybenzoylserine dimer  (cytosol)

13. 23DHBS polymer hydrolase (DHBZS2H)
   H2O + 2-3-dihydroxybenzoylserine dimer -> 2 2,3-dihydroxybenzoylserine  (cytosol)

14. Iron (Fe+2) transport out via proton antiport (periplasm) (FE2t3pp)
   Fe2+ [cytosol] + H+ [periplasm] -> H+ [cytosol] + Fe2+ [periplasm]
   Genes: WP_010616527.1

15. Iron (II) transport via ABC system (periplasm) (FE2abcpp)
   ATP [cytosol] + H2O [cytosol] + Fe2+ [periplasm] -> ADP [cytosol] + Fe2+ [cytosol] + H+ [cytosol] + Phosphate [cytosol]
   Genes: WP_010616863.1

16. Iron (+2) transport in via permease (no H+) (FE2tpp)
   Fe2+ [periplasm] -> Fe2+ [cytosol]
   Genes: WP_010618702.1

17. Ferroxidase (FEROpp), EC 1.16.3.1
   4 Fe2+ + 4 H+ + O2 -> 4 Fe3+ + 2 H2O  (periplasm)
   Genes: WP_041387320.1

18. Enterobactin hydrolase (ENTERHpp)
   H2O [cytosol] + Enterochelin [periplasm] -> 2-3-dihydroxybenzoylserine trimer [periplasm]

19. 23dhbsz secretion (DHBSZ3tex)
   2-3-dihydroxybenzoylserine trimer [periplasm] -> 2-3-dihydroxybenzoylserine trimer [extracellular space]

20. FMNH2-dependent monooxygenase (FDMO), EC 1.14.14.5
   Reduced FMN + Isethionic acid + O2 -> FMN + Glycolaldehyde + H+ + H2O + Sulfite  (cytosol)
   Genes: WP_010618034.1

21. FMNH2-dependent monooxygenase (methanesulfonate) (FDMO2), EC 1.14.14.5
   Reduced FMN + Methanesulfonate + O2 -> Formaldehyde + FMN + H+ + H2O + Sulfite  (cytosol)
   Genes: WP_010618034.1

22. FMNH2-dependent monooxygenase (ethanesulfonate) (FDMO3)
   Ethanesulfonate + Reduced FMN + O2 -> Acetaldehyde + FMN + H+ + H2O + Sulfite  (cytosol)
   Genes: WP_010618034.1

23. FMNH2-dependent monooxygenase (butanesulfonate) (FDMO4), EC 1.14.14.5
   Butanesulfonate + Reduced FMN + O2 -> Butanal + FMN + H+ + H2O + Sulfite  (cytosol)
   Genes: WP_010618034.1

24. FMNH2-dependent monooxygenase (sulfoacetate) (FDMO6)
   Reduced FMN + O2 + Sulfoacetate -> FMN + Glyoxylate + H+ + H2O + Sulfite  (cytosol)
   Genes: WP_010618034.1

25. Mercury (Hg+2) ABC transporter (periplasm) (HG2abcpp)
   ATP [cytosol] + H2O [cytosol] + Hg2+ [cytosol] -> ADP [cytosol] + H+ [cytosol] + Phosphate [cytosol] + Hg2+ [periplasm]
   Genes: WP_010615908.1

26. Mercury (Hg+2) transport out via proton antiport (periplasm) (HG2t3pp)
   Hg2+ [cytosol] + H+ [periplasm] -> H+ [cytosol] + Hg2+ [periplasm]
   Genes: WP_010616527.1

27. Magnesium (+2) transport in via diffusion (MG2tpp)
   Magnesium [periplasm] -> Magnesium [cytosol]
   Genes: WP_010617090.1

28. Molybdate transport via ABC system (periplasm) (MOBDabcpp), EC 3.6.3.29
   ATP [cytosol] + H2O [cytosol] + Molybdate [periplasm] -> ADP [cytosol] + H+ [cytosol] + Molybdate [cytosol] + Phosphate [cytosol]
   Genes: WP_010617549.1 and WP_010617550.1 and WP_010617551.1

29. Sodium proton antiporter (H:NA is 2) (periplasm) (NAt3_2pp)
   Sodium [cytosol] + 2 H+ [periplasm] -> 2 H+ [cytosol] + Sodium [periplasm]
   Genes: WP_022549125.1

30. Sodium transport out via proton antiport (cytoplasm to periplasm) (NAt3pp)
   Sodium [cytosol] + H+ [periplasm] -> H+ [cytosol] + Sodium [periplasm]
   Genes: WP_010616324.1 or WP_010618751.1

31. Ammonia reversible transport (periplasm) (NH4tpp)
   Ammonium [periplasm] <-> Ammonium [cytosol]
   Genes: none (spontaneous)

32. Nitrate transport in via nitrite antiport (periplasm) (NO3t7pp)
   Nitrite [cytosol] + Nitrate [periplasm] -> Nitrate [cytosol] + Nitrite [periplasm]

33. O2 transport via diffusion (periplasm) (O2tpp)
   O2 [periplasm] <-> O2 [cytosol]
   Genes: none (spontaneous)

34. Phosphate reversible transport via symport (periplasm) (PIt2rpp)
   H+ [periplasm] + Phosphate [periplasm] <-> H+ [cytosol] + Phosphate [cytosol]
   Genes: WP_010618666.1

35. Salmochelin S4 Fe III transport via ABC system periplasm (SALCHS4FEabcpp)
   ATP [cytosol] + H2O [cytosol] + Salmochelin-S4-Fe-III [periplasm] -> ADP [cytosol] + H+ [cytosol] + Phosphate [cytosol] + Salmochelin-S4-Fe-III [cytosol]

36. Salmochelin S4 Fe III reduction Fe III unloading (SALCHS4FER3)
   Reduced riboflavin + 2 Salmochelin-S4-Fe-III -> 2 Fe2+ + 2 H+ + Riboflavin + 2 Salmochelin-S4  (cytosol)

37. Salmochelin S4 transport secretion periplasm (SALCHS4tex)
   H+ [periplasm] + Salmochelin-S4 [periplasm] -> H+ [cytosol] + Salmochelin-S4 [extracellular space]

38. Sulfate transport via ABC system (periplasm) (SULabcpp), EC 3.6.3.25
   ATP [cytosol] + H2O [cytosol] + Sulfate [periplasm] -> ADP [cytosol] + H+ [cytosol] + Phosphate [cytosol] + Sulfate [cytosol]
   Genes: WP_010617549.1 and WP_010617550.1 and WP_010617551.1

39. Thiosulfate transport via ABC system (periplasm) (TSULabcpp), EC 3.6.3.25
   ATP [cytosol] + H2O [cytosol] + Thiosulfate [periplasm] -> ADP [cytosol] + H+ [cytosol] + Phosphate [cytosol] + Thiosulfate [cytosol]
   Genes: WP_010617549.1 and WP_010617550.1 and WP_010617551.1

40. Cadmium (Cd+2) ABC transporter (periplasm) (CD2abcpp), EC 3.6.3.46
   ATP [cytosol] + Cadmium [cytosol] + H2O [cytosol] -> ADP [cytosol] + H+ [cytosol] + Phosphate [cytosol] + Cadmium [periplasm]
   Genes: WP_010615908.1

41. Cadmium (+2) transport in via permease (no H+) (CD2tpp)
   Cadmium [periplasm] -> Cadmium [cytosol]
   Genes: WP_010618702.1

42. Cadmium (Cd+2) transport out via proton antiport (periplasm) (CD2t3pp)
   Cadmium [cytosol] + H+ [periplasm] -> H+ [cytosol] + Cadmium [periplasm]
   Genes: WP_010616527.1

43. Cobalt (Co+2) ABC transporter (periplasm) (COBALT2abcpp)
   ATP [cytosol] + Co2+ [cytosol] + H2O [cytosol] -> ADP [cytosol] + H+ [cytosol] + Phosphate [cytosol] + Co2+ [periplasm]
   Genes: WP_010615908.1

44. Cobalt transport in via permease (no H+) (COBALT2tpp)
   Co2+ [periplasm] -> Co2+ [cytosol]
   Genes: WP_010617090.1 or WP_010618702.1

45. Cobalt (Co+2) transport out via proton antiport (periplasm) (COBALT2t3pp)
   Co2+ [cytosol] + H+ [periplasm] -> H+ [cytosol] + Co2+ [periplasm]
   Genes: WP_010616527.1

46. Potassium transport in via proton symport (periplasm) (Kt2pp)
   H+ [periplasm] + Potassium [periplasm] -> H+ [cytosol] + Potassium [cytosol]
   Genes: WP_010615707.1 or (WP_010615707.1 and WP_010618204.1)

47. Potassium transport out via proton antiport (periplasm) (Kt3pp)
   Potassium [cytosol] + H+ [periplasm] -> H+ [cytosol] + Potassium [periplasm]
   Genes: WP_010616324.1

48. Manganese (Mn+2) transport out via proton antiport (periplasm) (MN2t3pp)
   Mn2+ [cytosol] + H+ [periplasm] -> H+ [cytosol] + Mn2+ [periplasm]
   Genes: WP_010616527.1

49. Manganese transport in via permease (no H+) (MN2tpp)
   Mn2+ [periplasm] -> Mn2+ [cytosol]
   Genes: WP_010618702.1

50. Nickle (Ni+2) ABC transporter (periplasm) (NI2abcpp), EC 3.6.3.24
   ATP [cytosol] + H2O [cytosol] + Nickel [cytosol] -> ADP [cytosol] + H+ [cytosol] + Phosphate [cytosol] + Nickel [periplasm]
   Genes: WP_010615908.1

51. Nickel (+2) transport in via permease (no H+) (NI2tpp)
   Nickel [periplasm] -> Nickel [cytosol]
   Genes: WP_010617090.1

52. Nickle (Ni+2) transport out via proton antiport (periplasm) (NI2t3pp)
   Nickel [cytosol] + H+ [periplasm] -> H+ [cytosol] + Nickel [periplasm]
   Genes: WP_010616527.1

53. Zinc (Zn+2) ABC transporter, efflux (periplasm) (ZN2abcpp), EC 3.6.3.5
   ATP [cytosol] + H2O [cytosol] + Zinc [cytosol] -> ADP [cytosol] + H+ [cytosol] + Phosphate [cytosol] + Zinc [periplasm]
   Genes: WP_010615908.1

54. Zinc transport in via permease (no H+) (ZN2tpp)
   Zinc [periplasm] -> Zinc [cytosol]
   Genes: WP_010618702.1

55. Zinc (Zn+2) transport out via proton antiport (periplasm) (ZN2t3pp)
   Zinc [cytosol] + H+ [periplasm] -> H+ [cytosol] + Zinc [periplasm]
   Genes: WP_010616527.1

56. Zinc (Zn+2) transport via ABC system (periplasm) (ZNabcpp), EC 3.6.3.5
   ATP [cytosol] + H2O [cytosol] + Zinc [periplasm] -> ADP [cytosol] + H+ [cytosol] + Phosphate [cytosol] + Zinc [cytosol]
   Genes: WP_010618685.1 and WP_010618686.1 and WP_010618687.1

Genes: WP_010617597.1, WP_010616324.1, WP_010617365.1, WP_010615908.1, WP_010616527.1, WP_010618702.1, WP_010617090.1, WP_041387320.1, WP_010618034.1, WP_010616863.1, WP_010615707.1, WP_010618204.1, WP_010617549.1, WP_010617550.1, WP_010617551.1, WP_022549125.1, WP_010618751.1, WP_010618666.1, WP_010618685.1, WP_010618686.1, WP_010618687.1